spermidine biosynthesis I

Organism: Rosa chinensis
Source: RchinensisCyc enzyme list, placed on PMN pathways by enzyme name (computationally predicted pathway/genome database)

Identifier: BSUBPOLYAMSYN-PWY
Synonyms: arginine degradation to spermidine; spermidine biosynthesis
Pathway class: Spermidine Biosynthesis
Part of: L-methionine salvage cycle I (bacteria and plants); superpathway of polyamine biosynthesis II; superpathway of polyamine biosynthesis
Linked pathways: putrescine -> putrescine biosynthesis I -> putrescine biosynthesis III; S-adenosyl-L-methionine -> S-adenosyl-L-methionine biosynthesis
Evidence in the reference record: experimental

Summary (from the reference record of this pathway):
General Information: The polyamines (the most common of which are putrescine, spermidine and spermine) are a group of positively charged organic polycations that are involved in many biological processes, including binding to nucleic acids, stabilizing membranes, and stimulating several enzymes. In plants, polyamines have been involved in senescence and morphogenesis [PMID 11537482]. Their specific molecular functions in vivo are however not yet fully understood. putrescine and spermidine are found in all life forms, and spermine is found mostly in eukaryotes. spermidine is formed by the addition of a propylamine moiety to putrescine, catalyzed by an aminopropyltransferase termed spermidine synthase. The propylamine group is transferred from S-adenosyl 3-(methylthio)propylamine, which is produced by the action of the pyruvoyl-containing enzyme adenosylmethionine decarboxylase. The other product of the aminopropyltransferase reaction is S-methyl-5'-thioadenosine (MTA), which is recycled back to L-methionine.

Steps:
1. S-adenosyl-L-methionine + H+ => S-adenosyl 3-(methylsulfanyl)propylamine + CO2 (EC 4.1.1.50; SAMDECARB-RXN)
   enzyme: S-adenosylmethionine decarboxylase, encoded by RcHm_v2.0_Chr4g0419671, RcHm_v2.0_Chr4g0420781, RcHm_v2.0_Chr4g0420801, RcHm_v2.0_Chr2g0163961, RcHm_v2.0_Chr4g0436761
2. putrescine + S-adenosyl 3-(methylsulfanyl)propylamine => H+ + spermidine + S-methyl-5'-thioadenosine (EC 2.5.1.16; SPERMIDINESYN-RXN)
   enzyme: spermidine synthase, encoded by RcHm_v2.0_Chr4g0444031, RcHm_v2.0_Chr1g0381051, RcHm_v2.0_Chr7g0192811, RcHm_v2.0_Chr6g0311611, RcHm_v2.0_Chr7g0193881

Genes (10): RcHm_v2.0_Chr4g0419671, RcHm_v2.0_Chr4g0420781, RcHm_v2.0_Chr4g0420801, RcHm_v2.0_Chr2g0163961, RcHm_v2.0_Chr4g0436761, RcHm_v2.0_Chr4g0444031, RcHm_v2.0_Chr1g0381051, RcHm_v2.0_Chr7g0192811, RcHm_v2.0_Chr6g0311611, RcHm_v2.0_Chr7g0193881
